Organism: Microthyrium microscopicum. Proteins placed by automatic annotation (unreviewed entries).

Sub-pathway: (R)-mevalonate from acetyl-CoA
Step 3 of 3: hydroxymethylglutaryl-CoA reductase (NADPH) (EC 1.1.1.34). Genes: BT63DRAFT_387375 (A0A6A6U9Z9)
  (R)-mevalonate + 2 NADP(+) + CoA = (3S)-3-hydroxy-3-methylglutaryl-CoA + 2 NADPH + 2 H(+) [RHEA:15989]

Pathway: (R)-mevalonate biosynthesis (metabolic intermediate biosynthesis) in Microthyrium microscopicum.
